Protein modification > lipidation > glycophosphatidylinositol (GPI) anchor addition > GPI transamidase complex > component GAA1
Spirodela polyrhiza, MapMan bin assignment (MapMan store resource 545)

Identifier: 18.3.4.2.5
Parent bin: Protein modification > lipidation > glycophosphatidylinositol (GPI) anchor addition > GPI transamidase complex

Genes assigned to this bin (1):
- spipo29g0004600
